# Folate biosynthesis - Pseudalkalibacillus nanhaiensis
KEGG pathway pnh00790
Organism: Pseudalkalibacillus nanhaiensis (Prokaryotes > Bacteria > Bacilli > Pseudalkalibacillus)
Genes are placed on KEGG's reference pathway by orthology. The organism may not use every step.
Only part of this genome's gene assignments is listed here.
Class: Metabolism > Metabolism of cofactors and vitamins

PreQ1 biosynthesis, GTP => 7-Aminomethyl-7-deazaguanine (module M00988, complete in this genome)
1) GTP => Formamidopyrimidine nucleoside triphosphate. GTP + H2O <=> Formamidopyrimidine nucleoside triphosphate (R00428, EC 3.5.4.16). Catalysed by GTP cyclohydrolase IA: folE (V1497_10855).
2) Formamidopyrimidine nucleoside triphosphate => 2,5-Diaminopyrimidine nucleoside triphosphate. Formamidopyrimidine nucleoside triphosphate + H2O <=> 2,5-Diaminopyrimidine nucleoside triphosphate + Formate (R05046, EC 3.5.4.16). Catalysed by GTP cyclohydrolase IA: folE.
3) 2,5-Diaminopyrimidine nucleoside triphosphate <=> 2,5-Diamino-6-(5'-triphosphoryl-3',4'-trihydroxy-2'-oxopentyl)-amino-4-oxopyrimidine (R05048, EC 3.5.4.16). Catalysed by GTP cyclohydrolase IA: folE.
4) 2,5-Diamino-6-(5'-triphosphoryl-3',4'-trihydroxy-2'-oxopentyl)-amino-4-oxopyrimidine => 7,8-Dihydroneopterin 3'-triphosphate. 7,8-Dihydroneopterin 3'-triphosphate + H2O <=> 2,5-Diamino-6-(5'-triphosphoryl-3',4'-trihydroxy-2'-oxopentyl)-amino-4-oxopyrimidine (R04639, EC 3.5.4.16). Catalysed by GTP cyclohydrolase IA: folE.
5) 7,8-Dihydroneopterin 3'-triphosphate => 6-Carboxy-5,6,7,8-tetrahydropterin. 7,8-Dihydroneopterin 3'-triphosphate + H2O <=> 6-Carboxy-5,6,7,8-tetrahydropterin + Acetaldehyde + Triphosphate (R09959, EC 4.1.2.50). Catalysed by 6-pyruvoyltetrahydropterin/6-carboxytetrahydropterin synthase: queD (V1497_14290).
6) 6-Carboxy-5,6,7,8-tetrahydropterin => 7-Carboxy-7-carbaguanine. Reaction R10002.
7) 7-Carboxy-7-carbaguanine => 7-Cyano-7-carbaguanine. 2 ATP + Ammonia + 7-Carboxy-7-carbaguanine <=> 2 AMP + 2 Diphosphate + 7-Cyano-7-carbaguanine (R09978, EC 6.3.4.20). Catalysed by 7-cyano-7-deazaguanine synthase: queC (V1497_14280).
8) 7-Cyano-7-carbaguanine => 7-Aminomethyl-7-carbaguanine. 7-Aminomethyl-7-carbaguanine + 2 NADP+ <=> 7-Cyano-7-carbaguanine + 2 NADPH + 2 H+ (R07605, EC 1.7.1.13). Catalysed by 7-cyano-7-deazaguanine reductase: queF (V1497_14240).

Molybdenum cofactor biosynthesis, GTP => molybdenum cofactor (module M00880, partly present)
1) GTP => (8S)-3',8-Cyclo-7,8-dihydroguanosine 5'-triphosphate. GTP + S-Adenosyl-L-methionine + Reduced acceptor <=> (8S)-3',8-Cyclo-7,8-dihydroguanosine 5'-triphosphate + 5'-Deoxyadenosine + L-Methionine + Acceptor (R09394, EC 4.1.99.22). Catalysed by GTP 3',8-cyclase: moaA (V1497_14705).
2) (8S)-3',8-Cyclo-7,8-dihydroguanosine 5'-triphosphate => Precursor Z. (8S)-3',8-Cyclo-7,8-dihydroguanosine 5'-triphosphate + H2O <=> Precursor Z + Diphosphate (R11372, EC 4.6.1.17). Catalysed by cyclic pyranopterin monophosphate synthase: moaC (V1497_01685).
3) Precursor Z => Molybdopterin. Precursor Z + 2 Thiocarboxy-[sulfur-carrier protein] <=> Molybdopterin + 2 Sulfur-carrier protein (R09395, EC 2.8.1.12). Catalysed by molybdopterin synthase catalytic subunit: V1497_06865.
4) Molybdopterin => Adenylated molybdopterin. ATP + Molybdopterin <=> Diphosphate + Adenylated molybdopterin (R09726, EC 2.7.7.75). Catalysed by molybdopterin adenylyltransferase: V1497_13985.
5) Adenylated molybdopterin => Molybdoenzyme molybdenum cofactor. Reaction R09735.

Further reactions
7,8-Dihydroneopterin => 6-(Hydroxymethyl)-7,8-dihydropterin. 7,8-Dihydroneopterin <=> Glycolaldehyde + 6-(Hydroxymethyl)-7,8-dihydropterin (R03504, EC 4.1.2.25). Catalysed by 7,8-dihydroneopterin aldolase/epimerase/oxygenase: folB (V1497_00490).
6-(Hydroxymethyl)-7,8-dihydropterin => 6-Hydroxymethyl-7,8-dihydropterin diphosphate. ATP + 6-(Hydroxymethyl)-7,8-dihydropterin <=> AMP + 6-Hydroxymethyl-7,8-dihydropterin diphosphate (R03503, EC 2.7.6.3). Catalysed by 2-amino-4-hydroxy-6-hydroxymethyldihydropteridine diphosphokinase: folK (V1497_00495).
6-(Hydroxymethyl)-7,8-dihydropterin => Dihydropteroate. 6-(Hydroxymethyl)-7,8-dihydropterin + 4-Aminobenzoate <=> Dihydropteroate + H2O (R03066, EC 2.5.1.15). Catalysed by dihydropteroate synthase: folP (V1497_00485).
6-Hydroxymethyl-7,8-dihydropterin diphosphate => Dihydropteroate. 6-Hydroxymethyl-7,8-dihydropterin diphosphate + 4-Aminobenzoate <=> Diphosphate + Dihydropteroate (R03067, EC 2.5.1.15). Catalysed by dihydropteroate synthase: folP.
7,8-Dihydroneopterin 3'-triphosphate => 6-Pyruvoyltetrahydropterin. 7,8-Dihydroneopterin 3'-triphosphate <=> 6-Pyruvoyltetrahydropterin + Triphosphate (R04286, EC 4.2.3.12). Catalysed by 6-pyruvoyltetrahydropterin/6-carboxytetrahydropterin synthase: queD.
7,8-Dihydroneopterin => 7,8-Dihydroxanthopterin. 7,8-Dihydroneopterin + Oxygen <=> 7,8-Dihydroxanthopterin + Formate + Glycolaldehyde (R11037, EC 1.13.11.81). Catalysed by 7,8-dihydroneopterin aldolase/epimerase/oxygenase: folB.
7,8-Dihydroneopterin <=> 7,8-Dihydromonapterin (R11073, EC 5.1.99.8). Catalysed by 7,8-dihydroneopterin aldolase/epimerase/oxygenase: folB.
4-Amino-4-deoxychorismate => 4-Aminobenzoate. 4-Amino-4-deoxychorismate <=> 4-Aminobenzoate + Pyruvate (R05553, EC 4.1.3.38). Catalysed by 4-amino-4-deoxychorismate lyase: pabC (V1497_00480).
Chorismate => 4-Amino-4-deoxychorismate. Chorismate + 2 L-Glutamine + H2O <=> 4-Amino-4-deoxychorismate + 2 L-Glutamate + Ammonia (R12939, EC 2.6.1.123). Catalysed by 4-amino-4-deoxychorismate synthase (2-amino-4-deoxychorismate-forming) component II: pabA (V1497_00475); 4-amino-4-deoxychorismate synthase (2-amino-4-deoxychorismate-forming) component I: pabB (V1497_00470).

Modules complete in this genome
PreQ1 biosynthesis, GTP => 7-Aminomethyl-7-deazaguanine (M00988)
